Erythritol degradation in Methylorubrum salsuginis

Class: Carbohydrate metabolism. Proteins placed by automatic annotation (unreviewed entries).

Member: L-erythrulose-1-phosphate isomerase (EC 5.3.1.33). Genes: tpiA (SAMN04488125_11212, A0A1I4GH08)
  L-erythrulose 1-phosphate = D-erythrulose 4-phosphate [RHEA:49588]
